One subsystem of Gut microbiome atlas model msp_0322, a genome-scale metabolic model of unclassified Ruminococcus (metagenomic species pangenome msp_0322): 10 reactions.
The model file names no subsystems; reactions are grouped by the subsystem or pathway that their identifiers have in BiGG, VMH, KEGG or MetaCyc, so a group may be only a fragment of its pathway.

1. 4-Hydroxy-2-oxoglutarate glyoxylate-lyase, EC 4.1.3.16, 4.1.1.3, 4.1.2.14
   4-Hydroxy-2-oxoglutarate => Pyruvate + Glyoxalate  (cytosol)

2. Glycolate:NADP+ oxidoreductase, EC 1.1.1.79, 1.1.1.26
   NADPH + Glyoxalate + H+ => NADP + Glycolate  (cytosol)

3. (S)-2-Hydroxy-acid:oxygen 2-oxidoreductase, EC 1.1.3.15
   O2 + Glycolate => H2O2 + Glyoxalate  (cytosol)

4. Glycolate:NAD+ oxidoreductase, EC 1.1.1.26, 1.1.1.29
   NADH + Glyoxalate + H+ => NAD + Glycolate  (cytosol)

5. Formate:NAD+ oxidoreductase, EC 1.2.1.2
   NAD + Formate => NADH + CO2  (cytosol)

6. glycine synthase, EC 2.1.2.10
   NAD + Glycine + Tetrahydrofolate <=> NADH + CO2 + NH3 + 5-10-Methylenetetrahydrofolate  (cytosol)

7. 2-Phosphoglycolate phosphohydrolase, EC 3.1.3.18
   H2O + 2-Phosphoglycolate => Phosphate + H+ + Glycolate  (cytosol)

8. Hydroxypyruvate ketol-isomerase, EC 5.3.1.22
   Hydroxypyruvate <=> Tartronate semialdehyde  (cytosol)

9. Glycol:NAD+ oxidoreductase, EC 1.1.1.77
   NAD + 1,2-Ethanediol <=> NADH + H+ + Glycolaldehyde  (cytosol)

10. glycolaldehyde:NAD+ oxidoreductase, EC 1.2.1.21
   H2O + NAD + Glycolaldehyde => NADH + 2 H+ + Glycolate  (cytosol)

Subsystem: Glyoxylate and dicarboxylate metabolism